Pantothenate/CoA biosynthesis in Infirmifilum uzonense 1807-2

Genome GCF_000993805.1 (Crenarchaeota); 3 of 13 orthologous groups present.

- PoK, Archaeal pantoate kinase (COG1829; EC 2.7.1.169): MA03_RS04495 (WP_052884130.1, 298 aa)
  (R)-pantoate + ATP = (R)-4-phosphopantoate + ADP + H(+)
- CAB4, Phosphopantetheine adenylyltransferase (COG1019; EC 2.7.7.3): MA03_RS07505 (WP_191118535.1, 157 aa)
  (R)-4'-phosphopantetheine + ATP + H(+) = 3'-dephospho-CoA + diphosphate
- CoaE, Dephospho-CoA kinase (COG0237; EC 2.7.1.24): MA03_RS06095 (WP_236944853.1, 190 aa)
  3'-dephospho-CoA + ATP = ADP + CoA + H(+)
Not found in this genome: PanB (COG0413), PanE (COG1893), PanD (COG0853), GadA (COG0076), PanC (COG0414), aPPS (COG1701), CoaA (COG1072), PanK (COG5146), CoaBC (COG0452), CoaD (COG0669)
